Organism: Physcomitrium patens
Source: MapMan bin assignment (PLAZA 5.0)

Genes assigned to this bin (1):
- LOC112286104 (uncharacterized LOC112286104)

MapMan bin: DNA damage response > DNA damage sensing and signalling > DNA damage checkpoint activation > 9-1-1 DNA damage sensor complex > component HUS1
Identifier: 14.1.3.2.3
Parent bin: DNA damage response > DNA damage sensing and signalling > DNA damage checkpoint activation > 9-1-1 DNA damage sensor complex
